RrC6732_p1 targets
Raphanus raphanistrum, PlantRegMap

Method: promoter scan with the factor's binding motif, no further support

Genes with the motif in their promoter (491):
RrC8143_p1, RrC501_p8, RrC139_p10, RrC3946_p6, RrC4476_p2, RrC3754_p2, RrC2313_p3, RrC878_p4, RrC20731_p1, RrC3999_p4, RrC2340_p2, RrC3515_p3, RrC2682_p1, RrC27687_p1, RrC5273_p2, RrC13029_p1, RrC2611_p4, RrC336_p2, RrC7460_p2, RrC6197_p2, RrC14481_p1, RrC559_p8, RrC17365_p1, RrC13929_p1, RrC12778_p1,
RrC41758_p1, RrC4233_p2, RrC24936_p1, RrC7272_p1, RrC9026_p4, RrC4474_p3, RrC2503_p1, RrC8833_p2, RrC11909_p1, RrC6410_p2, RrC4972_p1, RrC5054_p1, RrC6655_p3, RrC613_p2, RrC5089_p4, RrC5828_p1, RrC6_p1, RrC225_p8, RrC4229_p3, RrC2611_p5, RrC528_p1, RrC17002_p1, RrC22393_p1, RrC1829_p1, RrC18970_p1,
RrC18059_p1, RrC5883_p2, RrC808_p3, RrC2918_p2, RrC14190_p1, RrC7100_p1, RrC14457_p1, RrC31417_p1, RrC362_p4, RrC1664_p3, RrC816_p3, RrC3751_p1, RrC28524_p1, RrC19_p7, RrC3795_p2, RrC1577_p2, RrC27581_p1, RrC534_p8, RrC1653_p1, RrC2022_p1, RrC10046_p1, RrC10142_p2, RrC32_p6, RrC544_p3, RrC1248_p4,
RrC941_p4, RrC4474_p2, RrC1886_p5, RrC6734_p2, RrC5241_p1, RrC17325_p2, RrC3388_p1, RrC11821_p2, RrC2778_p1, RrC519_p4, RrC610_p3, RrC2553_p2, RrC16718_p1, RrC1043_p1, RrC4716_p4, RrC28768_p1, RrC13509_p1, RrC1116_p3, RrC10921_p1, RrC19869_p1, RrC1853_p9, RrC18536_p1, RrC23491_p1, RrC4826_p1, RrC559_p5,
RrC21564_p2, RrC980_p1, RrC688_p6, RrC24_p5, RrC5845_p3, RrC20528_p1, RrC6383_p2, RrC1544_p1, RrC452_p7, RrC22370_p1, RrC21615_p1, RrC840_p2, RrC11037_p1, RrC4716_p3, RrC6612_p2, RrC4865_p2, RrC39932_p1, RrC2214_p6, RrC55_p15, RrC2269_p2, RrC15693_p1, RrC43664_p1, RrC6204_p4, RrC332_p2, RrC2803_p2,
RrC4435_p2, RrC23216_p1, RrC6898_p2, RrC3362_p1, RrC5741_p1, RrC2680_p1, RrC965_p3, RrC3651_p4, RrC2935_p4, RrC864_p5, RrC418_p1, RrC10405_p2, RrC10356_p2, RrC13695_p1, RrC1857_p4, RrC46136_p1, RrC12_p5, RrC2287_p2, RrC29716_p1, RrC3690_p2, RrC322_p2, RrC2600_p3, RrC5821_p2, RrC847_p5, RrC3704_p1,
RrC16881_p2, RrC9888_p2, RrC795_p3, RrC6428_p1, RrC17325_p1, RrC8342_p2, RrC6471_p2, RrC35645_p1, RrC7141_p2, RrC733_p1, RrC2300_p6, RrC4144_p4, RrC16_p3, RrC5246_p3, RrC235_p1, RrC13336_p1, RrC1865_p5, RrC13701_p1, RrC1464_p5, RrC35343_p1, RrC7520_p1, RrC40_p2, RrC23671_p1, RrC2083_p2, RrC7184_p1,
RrC8077_p2, RrC5674_p3, RrC10445_p1, RrC3490_p2, RrC5574_p1, RrC9385_p1, RrC2116_p4, RrC4879_p1, RrC27514_p1, RrC18821_p1, RrC20906_p1, RrC19888_p1, RrC27258_p1, RrC1417_p1, RrC3440_p2, RrC893_p3, RrC3435_p3, RrC1881_p4, RrC1298_p1, RrC2751_p1, RrC290_p8, RrC25755_p1, RrC149_p5, RrC54637_p1, RrC11039_p1,
RrC616_p4, RrC3683_p3, RrC7531_p3, RrC9667_p1, RrC6716_p2, RrC10405_p1, RrC20473_p1, RrC22538_p1, RrC1748_p3, RrC2653_p1, RrC21372_p1, RrC1891_p4, RrC10998_p1, RrC13267_p1, RrC11068_p1, RrC3338_p2, RrC7818_p1, RrC791_p7, RrC7979_p3, RrC109_p4, RrC29360_p1, RrC9222_p1, RrC6694_p2, RrC3841_p3, RrC10139_p1,
RrC4_p2, RrC1829_p7, RrC1457_p1, RrC418_p2, RrC3082_p2, RrC31920_p1, RrC3173_p1, RrC1319_p3, RrC8998_p1, RrC2077_p1, RrC11529_p1, RrC50_p1, RrC3001_p1, RrC24578_p1, RrC3296_p3, RrC14140_p2, RrC9099_p1, RrC6340_p2, RrC554_p4, RrC2675_p1, RrC9826_p1, RrC9957_p2, RrC1756_p2, RrC2112_p5, RrC512_p2,
RrC1869_p6, RrC1508_p3, RrC4607_p1, RrC7688_p1, RrC7933_p1, RrC504_p1, RrC11202_p1, RrC1738_p2, RrC3752_p3, RrC18678_p1, RrC3498_p1, RrC181_p5, RrC6809_p3, RrC2367_p3, RrC3566_p1, RrC6067_p1, RrC2744_p1, RrC13272_p1, RrC22016_p1, RrC17719_p1, RrC7812_p2, RrC120_p8, RrC14838_p1, RrC350_p5, RrC7364_p1,
RrC19994_p1, RrC2095_p2, RrC2319_p3, RrC2634_p1, RrC3933_p5, RrC35604_p1, RrC6248_p2, RrC662_p6, RrC558_p4, RrC7463_p1, RrC1950_p6, RrC3395_p4, RrC5584_p1, RrC24489_p1, RrC25023_p1, RrC27202_p1, RrC723_p2, RrC624_p2, RrC1300_p1, RrC6706_p2, RrC4678_p1, RrC4491_p1, RrC11827_p3, RrC7_p16, RrC32_p10,
RrC565_p3, RrC24335_p1, RrC147_p8, RrC1067_p1, RrC4981_p2, RrC21262_p1, RrC26407_p1, RrC1924_p6, RrC9332_p2, RrC1811_p7, RrC15046_p1, RrC8120_p3, RrC1167_p6, RrC7172_p1, RrC1403_p5, RrC4953_p2, RrC1186_p4, RrC22859_p1, RrC15407_p1, RrC1484_p3, RrC4411_p3, RrC1532_p6, RrC4379_p1, RrC562_p5, RrC15034_p1,
RrC678_p4, RrC14200_p1, RrC27266_p1, RrC5776_p1, RrC14_p16, RrC3917_p1, RrC30735_p1, RrC1881_p5, RrC13367_p1, RrC718_p6, RrC283_p8, RrC465_p2, RrC17947_p2, RrC19953_p1, RrC6642_p1, RrC2951_p2, RrC5549_p1, RrC530_p4, RrC2592_p1, RrC17065_p2, RrC9073_p1, RrC213_p8, RrC4577_p7, RrC580_p7, RrC7816_p1,
RrC432_p6, RrC6315_p3, RrC11655_p1, RrC18465_p1, RrC10395_p1, RrC29582_p1, RrC9917_p1, RrC4141_p1, RrC30471_p1, RrC4144_p5, RrC4492_p3, RrC2935_p3, RrC7201_p1, RrC823_p7, RrC17479_p1, RrC27157_p1, RrC2518_p2, RrC25081_p1, RrC3428_p2, RrC5316_p1, RrC2211_p1, RrC7248_p2, RrC1661_p4, RrC106_p4, RrC22852_p1,
RrC5081_p1, RrC4059_p2, RrC89_p7, RrC10273_p1, RrC1303_p4, RrC471_p4, RrC21228_p1, RrC10006_p1, RrC5889_p2, RrC173_p3, RrC21_p7, RrC21587_p1, RrC152_p4, RrC1963_p5, RrC7347_p1, RrC3285_p1, RrC738_p6, RrC23_p4, RrC3999_p3, RrC830_p1, RrC30173_p1, RrC7460_p4, RrC701_p9, RrC1221_p1, RrC53057_p1,
RrC13764_p1, RrC165_p8, RrC2329_p3, RrC377_p1, RrC16782_p1, RrC4860_p3, RrC25651_p1, RrC3235_p1, RrC6512_p2, RrC1695_p2, RrC816_p5, RrC1508_p2, RrC14749_p1, RrC4758_p2, RrC9429_p1, RrC10454_p1, RrC4312_p1, RrC530_p3, RrC1215_p2, RrC11549_p1, RrC841_p5, RrC6802_p1, RrC507_p1, RrC7053_p1, RrC20514_p1,
RrC1934_p3, RrC14437_p1, RrC50_p5, RrC19078_p2, RrC683_p2, RrC2259_p5, RrC46138_p1, RrC7369_p3, RrC2862_p2, RrC3933_p3, RrC250_p1, RrC5667_p1, RrC1512_p3, RrC1176_p2, RrC17805_p1, RrC2049_p2, RrC151_p6, RrC657_p5, RrC36_p4, RrC4530_p1, RrC21069_p1, RrC4846_p4, RrC413_p11, RrC4567_p2, RrC2257_p4,
RrC5367_p2, RrC11282_p1, RrC5904_p2, RrC601_p3, RrC16409_p1, RrC17456_p2, RrC8727_p1, RrC18690_p1, RrC35815_p1, RrC31336_p1, RrC8248_p1, RrC435_p5, RrC22524_p1, RrC50838_p1, RrC7517_p1, RrC3875_p1, RrC605_p3, RrC1516_p4, RrC3395_p5, RrC359_p1, RrC1191_p3, RrC7396_p2, RrC1719_p2, RrC49_p5, RrC1114_p5,
RrC6135_p2, RrC1850_p2, RrC18575_p1, RrC1927_p1, RrC4166_p2, RrC7876_p1, RrC79_p2, RrC283_p9, RrC912_p4, RrC1458_p3, RrC4283_p1, RrC100_p7, RrC2180_p1, RrC17148_p1, RrC1251_p4, RrC33750_p1
